Organism: Flavobacterium frigoris. Proteins placed by automatic annotation (unreviewed entries).

Sub-pathway: (R)-pantoate from 3-methyl-2-oxobutanoate
Step 1 of 2: 3-methyl-2-oxobutanoate hydroxymethyltransferase (EC 2.1.2.11). Genes: panB (SAMN05444355_11259, A0A1H9P5N5)
  (6R)-5,10-methylene-5,6,7,8-tetrahydrofolate + 3-methyl-2-oxobutanoate + H2O = 2-dehydropantoate + (6S)-5,6,7,8-tetrahydrofolate [RHEA:11824]
Step 2 of 2: 2-dehydropantoate 2-reductase (EC 1.1.1.169). Genes: SAMN05444355_106177 (A0A1H9L4A6)
  (R)-pantoate + NADP(+) = 2-dehydropantoate + NADPH + H(+) [RHEA:16233]

Sub-pathway: beta-alanine from L-aspartate
Step 1 of 1: aspartate 1-decarboxylase (EC 4.1.1.11). Genes: panD (SAMN05444355_10134, A0A1H9BZF2)
  L-aspartate + H(+) = beta-alanine + CO2 [RHEA:19497]

Sub-pathway: (R)-pantothenate from (R)-pantoate and beta-alanine
Step 1 of 1: pantoate--beta-alanine ligase (AMP-forming) (EC 6.3.2.1). Genes: panC (SAMN05444355_10133, A0A1H9C040)
  (R)-pantoate + beta-alanine + ATP = (R)-pantothenate + AMP + diphosphate + H(+) [RHEA:10912]

Pathway: (R)-pantothenate biosynthesis (cofactor biosynthesis) in Flavobacterium frigoris.
